Purine salvage in Pirellulimonas nuda Pla175

Genome GCF_007750855.1 (Planctomycetota); 2 of 5 orthologous groups present.

- XapA, Purine nucleoside phosphorylase (COG0005; EC 2.4.2.1): Pla175_RS16500 (WP_145287487.1, 269 aa), Pla175_RS16505 (WP_145287491.1, 277 aa)
- HptA, Hypoxanthine-guanine phosphoribosyltransferase (COG0634; EC 2.4.2.8): Pla175_RS16485 (WP_145287475.1, 178 aa)
Not found in this genome: DeoD (COG0813), Apt (COG0503), Hpt1 (COG2236)
